One subsystem of Lactobacillus kisonensis DSM 19906 = JCM 15041 (Tjmoutinho/Lactobacillus), a genome-scale metabolic model of Lentilactobacillus kisonensis DSM 19906 = JCM 15041: 102 reactions and 129 genes.
The model file names no subsystems; reactions are grouped by the subsystem or pathway that their identifiers have in BiGG, VMH, KEGG or MetaCyc, so a group may be only a fragment of its pathway.

reaction | equation | compartment | EC | gene rule | PMID
hydrogenase (ubiquinone-8: 2 protons) | 2 H+ [cytosol] + H2 [cytosol] + Ubiquinone-8 [cytosol] => 2 H+ [extracellular] + Ubiquinol-8 [cytosol] | several | 1.18.99.1 | 1423766_._3_._peg_._2597 or 1423766_._3_._peg_._2598 | -
L-methionine R-oxide transport via ABC system | H2O [cytosol] + ATP [cytosol] + L-methionine R-oxide [extracellular] => ADP [cytosol] + Phosphate [cytosol] + H+ [cytosol] + L-methionine R-oxide [cytosol] | several | - | (1423766_._3_._peg_._1666 or 1423766_._3_._peg_._2262 or 1423766_._3_._peg_._2263 or 1423766_._3_._peg_._3831) and (1423766_._3_._peg_._1667 or 1423766_._3_._peg_._2266 or 1423766_._3_._peg_._2267 or 1423766_._3_._peg_._3830) | -
Lead (Pb+2) ABC transporter | H2O [cytosol] + ATP [cytosol] + Pb [cytosol] => ADP [cytosol] + Phosphate [cytosol] + H+ [cytosol] + Pb [extracellular] | several | - | 1423766_._3_._peg_._1148 or 1423766_._3_._peg_._1149 or 1423766_._3_._peg_._1279 or 1423766_._3_._peg_._1280 | -
glycine transport in/out via proton symport | Glycine [extracellular] + H+ [extracellular] <=> Glycine [cytosol] + H+ [cytosol] | several | 2.A.3.1.- | 1423766_._3_._peg_._2731 or 1423766_._3_._peg_._2963 or 1423766_._3_._peg_._3572 or 1423766_._3_._peg_._3573 | -
oligopeptide-transporting ATPase | H2O [cytosol] + ATP [cytosol] + L-alanylglycine [extracellular] => ADP [cytosol] + Phosphate [cytosol] + H+ [cytosol] + L-alanylglycine [cytosol] | several | 3.6.3.23, 3.A.1.5.- | 1423766_._3_._peg_._1102 or 1423766_._3_._peg_._1100 or 1423766_._3_._peg_._1101 or (1423766_._3_._peg_._1093 or 1423766_._3_._peg_._1096 or 1423766_._3_._peg_._1246 or 1423766_._3_._peg_._1247 or 1423766_._3_._peg_._3730 or 1423766_._3_._peg_._3782 or 1423766_._3_._peg_._382 or 1423766_._3_._peg_._383 or 1423766_._3_._peg_._3955 or 1423766_._3_._peg_._3956) | -
Dipeptide transport via ABC system (ala-thr) | H2O [cytosol] + ATP [cytosol] + ala-L-Thr-L [extracellular] => ADP [cytosol] + Phosphate [cytosol] + H+ [cytosol] + ala-L-Thr-L [cytosol] | several | 3.A.1.5.- | 1423766_._3_._peg_._1102 or 1423766_._3_._peg_._1100 or 1423766_._3_._peg_._1101 or (1423766_._3_._peg_._1093 or 1423766_._3_._peg_._1096 or 1423766_._3_._peg_._1246 or 1423766_._3_._peg_._1247 or 1423766_._3_._peg_._3730 or 1423766_._3_._peg_._3782 or 1423766_._3_._peg_._382 or 1423766_._3_._peg_._383 or 1423766_._3_._peg_._3955 or 1423766_._3_._peg_._3956) | -
Dipeptide transport via ABC system (ala-glu) | H2O [cytosol] + ATP [cytosol] + ala-L-glu-L [extracellular] => ADP [cytosol] + Phosphate [cytosol] + H+ [cytosol] + ala-L-glu-L [cytosol] | several | 3.A.1.5.- | 1423766_._3_._peg_._1102 or 1423766_._3_._peg_._1100 or 1423766_._3_._peg_._1101 or (1423766_._3_._peg_._1093 or 1423766_._3_._peg_._1096 or 1423766_._3_._peg_._1246 or 1423766_._3_._peg_._1247 or 1423766_._3_._peg_._3730 or 1423766_._3_._peg_._3782 or 1423766_._3_._peg_._382 or 1423766_._3_._peg_._383 or 1423766_._3_._peg_._3955 or 1423766_._3_._peg_._3956) | -
salicin transport via PEP:Pyr PTS | Phosphoenolpyruvate [cytosol] + Salicin [extracellular] <=> Pyruvate [cytosol] + Salicin-6P [cytosol] | several | - | 1423766_._3_._peg_._1189 or 1423766_._3_._peg_._1207 or 1423766_._3_._peg_._2880 or 1423766_._3_._peg_._2881 | -
D-glucosamine transport via PEP:Pyr PTS | Phosphoenolpyruvate [cytosol] + GLUM [extracellular] <=> Pyruvate [cytosol] + D-Glucosamine phosphate [cytosol] | several | - | 1423766_._3_._peg_._1189 or 1423766_._3_._peg_._1207 or 1423766_._3_._peg_._2880 or 1423766_._3_._peg_._2881 | -
D-fructose transport via PEP:Pyr PTS | Phosphoenolpyruvate [cytosol] + D-Fructose [extracellular] <=> Pyruvate [cytosol] + D-fructose-1-phosphate [cytosol] | several | - | 1423766_._3_._peg_._1189 or 1423766_._3_._peg_._1207 or 1423766_._3_._peg_._2880 or 1423766_._3_._peg_._2881 | -
mannitol transport via PEP:Pyr PTS | Phosphoenolpyruvate [cytosol] + D-Mannitol [extracellular] <=> Pyruvate [cytosol] + D-mannitol-1-phosphate [cytosol] | several | - | 1423766_._3_._peg_._1189 or 1423766_._3_._peg_._1207 or 1423766_._3_._peg_._2880 or 1423766_._3_._peg_._2881 | -
maltose transport via PEP:Pyr PTS | Phosphoenolpyruvate [cytosol] + Maltose [extracellular] <=> Pyruvate [cytosol] + maltose-6-phosphate [cytosol] | several | - | 1423766_._3_._peg_._1189 or 1423766_._3_._peg_._1207 or 1423766_._3_._peg_._2880 or 1423766_._3_._peg_._2881 | -
sucrose transport via PEP:Pyr PTS | Phosphoenolpyruvate [cytosol] + Sucrose [extracellular] <=> Pyruvate [cytosol] + 6-Phosphosucrose [cytosol] | several | - | (1423766_._3_._peg_._1189 or 1423766_._3_._peg_._1207 or 1423766_._3_._peg_._2880 or 1423766_._3_._peg_._2881) and 1423766_._3_._peg_._3325 and 1423766_._3_._peg_._3325 | -
Galactitol transport via PEP:Pyr PTS | Phosphoenolpyruvate [cytosol] + Dulcose [extracellular] <=> Pyruvate [cytosol] + Galactitol 1-phosphate [cytosol] | several | - | (1423766_._3_._peg_._1189 or 1423766_._3_._peg_._1207 or 1423766_._3_._peg_._2880 or 1423766_._3_._peg_._2881) and (1423766_._3_._peg_._1191 or 1423766_._3_._peg_._4020 or 1423766_._3_._peg_._4021) and 1423766_._3_._peg_._1192 | -
N-Acetyl-D-glucosamine transport via PEP:Pyr PTS | Phosphoenolpyruvate [cytosol] + N-Acetyl-D-glucosamine [extracellular] <=> Pyruvate [cytosol] + N-Acetyl-D-glucosamine 6-phosphate [cytosol] | several | - | 1423766_._3_._peg_._1189 or 1423766_._3_._peg_._1207 or 1423766_._3_._peg_._2880 or 1423766_._3_._peg_._2881 | -
arbutin transport via PEP:Pyr PTS | Phosphoenolpyruvate [cytosol] + Ursin [extracellular] <=> Pyruvate [cytosol] + Arbutin-6P [cytosol] | several | - | 1423766_._3_._peg_._1189 or 1423766_._3_._peg_._1207 or 1423766_._3_._peg_._2880 or 1423766_._3_._peg_._2881 | -
D-sorbitol transport via PEP:Pyr PTS | Phosphoenolpyruvate [cytosol] + Sorbitol [extracellular] <=> Pyruvate [cytosol] + Sorbitol 6-phosphate [cytosol] | several | - | 1423766_._3_._peg_._1189 or 1423766_._3_._peg_._1207 or 1423766_._3_._peg_._2880 or 1423766_._3_._peg_._2881 | -
D-mannose transport via PEP:Pyr PTS | Phosphoenolpyruvate [cytosol] + D-Mannose [extracellular] <=> Pyruvate [cytosol] + D-mannose-6-phosphate [cytosol] | several | - | 1423766_._3_._peg_._1189 or 1423766_._3_._peg_._1207 or 1423766_._3_._peg_._2880 or 1423766_._3_._peg_._2881 | -
D-glucose transport via PEP:Pyr PTS | D-Glucose [extracellular] + Phosphoenolpyruvate [cytosol] <=> Pyruvate [cytosol] + D-glucose-6-phosphate [cytosol] | several | - | 1423766_._3_._peg_._1189 or 1423766_._3_._peg_._1207 or 1423766_._3_._peg_._2880 or 1423766_._3_._peg_._2881 | -
trehalose transport via PEP:Pyr PTS | Phosphoenolpyruvate [cytosol] + TRHL [extracellular] <=> Pyruvate [cytosol] + Trehalose 6-phosphate [cytosol] | several | - | 1423766_._3_._peg_._1189 or 1423766_._3_._peg_._1207 or 1423766_._3_._peg_._2880 or 1423766_._3_._peg_._2881 | -
cellobiose transport via PEP:Pyr PTS | Phosphoenolpyruvate [cytosol] + CELB [extracellular] <=> Pyruvate [cytosol] + cellobiose 6-phoshate [cytosol] | several | - | 1423766_._3_._peg_._2225 | -
Cadmium-translocating P-type ATPase | H2O [cytosol] + ATP [cytosol] + Cd2+ [cytosol] => ADP [cytosol] + Phosphate [cytosol] + H+ [cytosol] + Cd2+ [extracellular] | several | 3.6.3.3, 3.6.3.46, 3.A.3.-.- | 1423766_._3_._peg_._1148 or 1423766_._3_._peg_._1149 or 1423766_._3_._peg_._1279 or 1423766_._3_._peg_._1280 | -
ATP phosphohydrolase (glycerol-3-phosphate-importing) | H2O [cytosol] + ATP [cytosol] + Glycerol-3-phosphate [extracellular] => ADP [cytosol] + Phosphate [cytosol] + H+ [cytosol] + Glycerol-3-phosphate [cytosol] | several | 3.6.3.20, 7.6.2.j | 1423766_._3_._peg_._781 or (1423766_._3_._peg_._778 or 1423766_._3_._peg_._779) or 1423766_._3_._peg_._780 | -
H2Ot5 | H2O [cytosol] => H2O [extracellular] | several | - | - | -
Na+/glutamate symport | L-Glutamate [extracellular] + Na+ [extracellular] <=> L-Glutamate [cytosol] + Na+ [cytosol] | several | - | 1423766_._3_._peg_._4145 | -
NAD(P) transhydrogenase | NADH [cytosol] + NADP [cytosol] + 2 H+ [extracellular] <=> NAD [cytosol] + NADPH [cytosol] + 2 H+ [cytosol] | several | 1.6.1.1 | (1423766_._3_._peg_._1053 or 1423766_._3_._peg_._1055) and (1423766_._3_._peg_._1056 or 1423766_._3_._peg_._1057) | -
L-arabinose transport via proton symport | H+ [extracellular] + L-Arabinose [extracellular] <=> H+ [cytosol] + L-Arabinose [cytosol] | several | - | 1423766_._3_._peg_._2987 or 1423766_._3_._peg_._711 | -
oligopeptide-transporting ATPase | H2O [cytosol] + ATP [cytosol] + Cys-Gly [extracellular] => ADP [cytosol] + Phosphate [cytosol] + H+ [cytosol] + Cys-Gly [cytosol] | several | 3.6.3.23, 3.A.1.5.- | 1423766_._3_._peg_._1102 or 1423766_._3_._peg_._1100 or 1423766_._3_._peg_._1101 or (1423766_._3_._peg_._1093 or 1423766_._3_._peg_._1096 or 1423766_._3_._peg_._1246 or 1423766_._3_._peg_._1247 or 1423766_._3_._peg_._3730 or 1423766_._3_._peg_._3782 or 1423766_._3_._peg_._382 or 1423766_._3_._peg_._383 or 1423766_._3_._peg_._3955 or 1423766_._3_._peg_._3956) | -
D-gluconate transport via proton symport, reversible | H+ [extracellular] + GLCN [extracellular] <=> H+ [cytosol] + GLCN [cytosol] | several | - | 1423766_._3_._peg_._4094 | -
Ammonia transport via diffusion | NH3 [extracellular] <=> NH3 [cytosol] | several | - | 1423766_._3_._peg_._2122 or 1423766_._3_._peg_._2123 | -
arginine/ornithine antiporter | L-Arginine [extracellular] + Ornithine [cytosol] <=> L-Arginine [cytosol] + Ornithine [extracellular] | several | - | 1423766_._3_._peg_._1380 or 1423766_._3_._peg_._1381 or 1423766_._3_._peg_._3483 or 1423766_._3_._peg_._3484 or 1423766_._3_._peg_._4030 | -
nickel transport via ABC system | H2O [cytosol] + ATP [cytosol] + Ni2+ [extracellular] => ADP [cytosol] + Phosphate [cytosol] + H+ [cytosol] + Ni2+ [cytosol] | several | 3.6.3.24, 7.2.2.i | 1423766_._3_._peg_._3288 | -
oligopeptide-transporting ATPase | H2O [cytosol] + ATP [cytosol] + Gly-Met [extracellular] => ADP [cytosol] + Phosphate [cytosol] + H+ [cytosol] + Gly-Met [cytosol] | several | 3.6.3.23, 3.A.1.5.- | 1423766_._3_._peg_._1102 or 1423766_._3_._peg_._1100 or 1423766_._3_._peg_._1101 or (1423766_._3_._peg_._1093 or 1423766_._3_._peg_._1096 or 1423766_._3_._peg_._1246 or 1423766_._3_._peg_._1247 or 1423766_._3_._peg_._3730 or 1423766_._3_._peg_._3782 or 1423766_._3_._peg_._382 or 1423766_._3_._peg_._383 or 1423766_._3_._peg_._3955 or 1423766_._3_._peg_._3956) | -
phosphate-transporting ATPase | H2O [cytosol] + ATP [cytosol] + Phosphate [extracellular] <=> ADP [cytosol] + 2 Phosphate [cytosol] + H+ [cytosol] | several | 3.6.3.27, 3.A.1.7.-, 7.3.2.1 | (1423766_._3_._peg_._2799 or 1423766_._3_._peg_._2801 or 1423766_._3_._peg_._2802 or 1423766_._3_._peg_._2803 or 1423766_._3_._peg_._3318 or 1423766_._3_._peg_._3320) and (1423766_._3_._peg_._2804 or 1423766_._3_._peg_._3317) and (1423766_._3_._peg_._2805 or 1423766_._3_._peg_._3315) and (1423766_._3_._peg_._2806 or 1423766_._3_._peg_._3313 or 1423766_._3_._peg_._3314) | -
nonpolar-amino-acid-transporting ATPase | H2O [cytosol] + ATP [cytosol] + L-Methionine [extracellular] => ADP [cytosol] + Phosphate [cytosol] + L-Methionine [cytosol] + H+ [cytosol] | several | 3.6.3.22 | (1423766_._3_._peg_._1666 or 1423766_._3_._peg_._2262 or 1423766_._3_._peg_._2263 or 1423766_._3_._peg_._3831) and (1423766_._3_._peg_._1667 or 1423766_._3_._peg_._2266 or 1423766_._3_._peg_._2267 or 1423766_._3_._peg_._3830) | -
cytochrome oxidase bo3 (ubiquinol-8: 2.5 protons) | 0.5 O2 [cytosol] + 2.5 H+ [cytosol] + Ubiquinol-8 [cytosol] => H2O [cytosol] + 2.5 H+ [extracellular] + Ubiquinone-8 [cytosol] | several | - | (1423766_._3_._peg_._2597 or 1423766_._3_._peg_._2598) and 1423766_._3_._peg_._2599 | -
zinc transport via ABC system | H2O [cytosol] + ATP [cytosol] + Zn2+ [extracellular] => ADP [cytosol] + Phosphate [cytosol] + Zn2+ [cytosol] + H+ [cytosol] | several | 3.A.1.15.-, 7.2.2.s | 1423766_._3_._peg_._2637 | -
oligopeptide-transporting ATPase | H2O [cytosol] + ATP [cytosol] + ala-L-asp-L [extracellular] => ADP [cytosol] + Phosphate [cytosol] + H+ [cytosol] + ala-L-asp-L [cytosol] | several | 3.6.3.23, 3.A.1.5.- | 1423766_._3_._peg_._1102 or 1423766_._3_._peg_._1100 or 1423766_._3_._peg_._1101 or (1423766_._3_._peg_._1093 or 1423766_._3_._peg_._1096 or 1423766_._3_._peg_._1246 or 1423766_._3_._peg_._1247 or 1423766_._3_._peg_._3730 or 1423766_._3_._peg_._3782 or 1423766_._3_._peg_._382 or 1423766_._3_._peg_._383 or 1423766_._3_._peg_._3955 or 1423766_._3_._peg_._3956) | -
Gly-Phe ABC transporters | H2O [cytosol] + ATP [cytosol] + Gly-Phe [extracellular] => ADP [cytosol] + Phosphate [cytosol] + H+ [cytosol] + Gly-Phe [cytosol] | several | 3.A.1.5.- | 1423766_._3_._peg_._1102 or 1423766_._3_._peg_._1100 or 1423766_._3_._peg_._1101 or (1423766_._3_._peg_._1093 or 1423766_._3_._peg_._1096 or 1423766_._3_._peg_._1246 or 1423766_._3_._peg_._1247 or 1423766_._3_._peg_._3730 or 1423766_._3_._peg_._3782 or 1423766_._3_._peg_._382 or 1423766_._3_._peg_._383 or 1423766_._3_._peg_._3955 or 1423766_._3_._peg_._3956) | -
D-serine transport via proton symport | H+ [extracellular] + D-Serine [extracellular] <=> H+ [cytosol] + D-Serine [cytosol] | several | 2.A.3.1.- | 1423766_._3_._peg_._2731 or 1423766_._3_._peg_._2963 or 1423766_._3_._peg_._3572 or 1423766_._3_._peg_._3573 | -
SERt2 | L-Serine [extracellular] + H+ [extracellular] <=> L-Serine [cytosol] + H+ [cytosol] | several | 2.A.42.-.- | 1423766_._3_._peg_._2731 or 1423766_._3_._peg_._2963 or 1423766_._3_._peg_._3572 or 1423766_._3_._peg_._3573 | -
D-xylose transport in via proton symport | H+ [extracellular] + Xylose [extracellular] <=> H+ [cytosol] + Xylose [cytosol] | several | - | (1423766_._3_._peg_._2987 or 1423766_._3_._peg_._711) or (1423766_._3_._peg_._2954 or 1423766_._3_._peg_._3387 or 1423766_._3_._peg_._3679 or 1423766_._3_._peg_._3680 or 1423766_._3_._peg_._3681 or 1423766_._3_._peg_._792 or 1423766_._3_._peg_._793 or 1423766_._3_._peg_._843 or 1423766_._3_._peg_._844) or (1423766_._3_._peg_._2941 or 1423766_._3_._peg_._517) | -
D-methionine transport via ABC system | H2O [cytosol] + ATP [cytosol] + D-Methionine [extracellular] => ADP [cytosol] + Phosphate [cytosol] + H+ [cytosol] + D-Methionine [cytosol] | several | 7.4.2.j | (1423766_._3_._peg_._1666 or 1423766_._3_._peg_._2262 or 1423766_._3_._peg_._2263 or 1423766_._3_._peg_._3831) and (1423766_._3_._peg_._1667 or 1423766_._3_._peg_._2266 or 1423766_._3_._peg_._2267 or 1423766_._3_._peg_._3830) | -
Butyro-betaine ABC transport | H2O [cytosol] + ATP [cytosol] + Butyro-betaine [extracellular] => ADP [cytosol] + Phosphate [cytosol] + H+ [cytosol] + Butyro-betaine [cytosol] | several | - | (1423766_._3_._peg_._2607 or 1423766_._3_._peg_._2608 or 1423766_._3_._peg_._889 or 1423766_._3_._peg_._890) and (1423766_._3_._peg_._2607 or 1423766_._3_._peg_._2608 or 1423766_._3_._peg_._891 or 1423766_._3_._peg_._892) and 1423766_._3_._peg_._894 | -
Gly-Cys ABC transporters | H2O [cytosol] + ATP [cytosol] + Gly-Cys [extracellular] => ADP [cytosol] + Phosphate [cytosol] + H+ [cytosol] + Gly-Cys [cytosol] | several | 3.A.1.5.- | 1423766_._3_._peg_._1102 or 1423766_._3_._peg_._1100 or 1423766_._3_._peg_._1101 or (1423766_._3_._peg_._1093 or 1423766_._3_._peg_._1096 or 1423766_._3_._peg_._1246 or 1423766_._3_._peg_._1247 or 1423766_._3_._peg_._3730 or 1423766_._3_._peg_._3782 or 1423766_._3_._peg_._382 or 1423766_._3_._peg_._383 or 1423766_._3_._peg_._3955 or 1423766_._3_._peg_._3956) | -
Xanthine ion-coupled transport | H+ [extracellular] + XAN [extracellular] <=> H+ [cytosol] + XAN [cytosol] | several | 2.A.40.-.- | 1423766_._3_._peg_._1361 or 1423766_._3_._peg_._1362 | -
oligopeptide-transporting ATPase | H2O [cytosol] + ATP [cytosol] + Gly-Gln [extracellular] => ADP [cytosol] + Phosphate [cytosol] + H+ [cytosol] + Gly-Gln [cytosol] | several | 3.6.3.23, 3.A.1.5.- | 1423766_._3_._peg_._1102 or 1423766_._3_._peg_._1100 or 1423766_._3_._peg_._1101 or (1423766_._3_._peg_._1093 or 1423766_._3_._peg_._1096 or 1423766_._3_._peg_._1246 or 1423766_._3_._peg_._1247 or 1423766_._3_._peg_._3730 or 1423766_._3_._peg_._3782 or 1423766_._3_._peg_._382 or 1423766_._3_._peg_._383 or 1423766_._3_._peg_._3955 or 1423766_._3_._peg_._3956) | -
allantoin transport in via proton symport | H+ [extracellular] + Allantoin [extracellular] <=> H+ [cytosol] + Allantoin [cytosol] | several | - | 1423766_._3_._peg_._3643 or 1423766_._3_._peg_._3644 or 1423766_._3_._peg_._3646 | -
riboflavin transport in via proton symport | H+ [extracellular] + Riboflavin [extracellular] <=> H+ [cytosol] + Riboflavin [cytosol] | several | - | 1423766_._3_._peg_._65 | -
D-alanine transport via proton symport | H+ [extracellular] + D-Alanine [extracellular] <=> H+ [cytosol] + D-Alanine [cytosol] | several | 2.A.3.1.- | (1423766_._3_._peg_._2731 or 1423766_._3_._peg_._2963 or 1423766_._3_._peg_._3572 or 1423766_._3_._peg_._3573) or (1423766_._3_._peg_._2731 or 1423766_._3_._peg_._2963 or 1423766_._3_._peg_._3572 or 1423766_._3_._peg_._3573) | -
D-galactose transport in via proton symport | H+ [extracellular] + Galactose [extracellular] <=> H+ [cytosol] + Galactose [cytosol] | several | - | (1423766_._3_._peg_._2987 or 1423766_._3_._peg_._711) or 1423766_._3_._peg_._3743 | -
cytosine transport in via proton symport | H+ [extracellular] + Cytosine [extracellular] <=> H+ [cytosol] + Cytosine [cytosol] | several | - | 1423766_._3_._peg_._3643 or 1423766_._3_._peg_._3644 or 1423766_._3_._peg_._3646 | -
Thiamine transporter | H+ [extracellular] + Thiamin [extracellular] <=> H+ [cytosol] + Thiamin [cytosol] | several | - | 1423766_._3_._peg_._3643 or 1423766_._3_._peg_._3644 or 1423766_._3_._peg_._3646 | -
L-lysine reversible transport via proton symport | L-Lysine [extracellular] + H+ [extracellular] <=> L-Lysine [cytosol] + H+ [cytosol] | several | - | 1423766_._3_._peg_._974 | -
Glycine betaine transport via ABC system | H2O [cytosol] + ATP [cytosol] + BET [extracellular] => ADP [cytosol] + Phosphate [cytosol] + H+ [cytosol] + BET [cytosol] | several | 3.A.1.12.- | ((1423766_._3_._peg_._2607 or 1423766_._3_._peg_._2608 or 1423766_._3_._peg_._889 or 1423766_._3_._peg_._890) and (1423766_._3_._peg_._2607 or 1423766_._3_._peg_._2608 or 1423766_._3_._peg_._891 or 1423766_._3_._peg_._892) and 1423766_._3_._peg_._894) or 1423766_._3_._peg_._894 | -
Gly-Try ABC transporters | H2O [cytosol] + ATP [cytosol] + Gly-Tyr [extracellular] => ADP [cytosol] + Phosphate [cytosol] + H+ [cytosol] + Gly-Tyr [cytosol] | several | 3.A.1.5.- | 1423766_._3_._peg_._1102 or 1423766_._3_._peg_._1100 or 1423766_._3_._peg_._1101 or (1423766_._3_._peg_._1093 or 1423766_._3_._peg_._1096 or 1423766_._3_._peg_._1246 or 1423766_._3_._peg_._1247 or 1423766_._3_._peg_._3730 or 1423766_._3_._peg_._3782 or 1423766_._3_._peg_._382 or 1423766_._3_._peg_._383 or 1423766_._3_._peg_._3955 or 1423766_._3_._peg_._3956) | -
ATP phosphohydrolase (ferric-ion-transporting) | H2O [cytosol] + ATP [cytosol] + fe3 [extracellular] => ADP [cytosol] + Phosphate [cytosol] + H+ [cytosol] + fe3 [cytosol] | several | 3.6.3.30, 7.2.2.e | - | -
Proton sodium antiport | H+ [cytosol] + Na+ [extracellular] <=> H+ [extracellular] + Na+ [cytosol] | several | - | (1423766_._3_._peg_._1060 or 1423766_._3_._peg_._1543 or 1423766_._3_._peg_._1544 or 1423766_._3_._peg_._4088) or (1423766_._3_._peg_._3540 or 1423766_._3_._peg_._589 or 1423766_._3_._peg_._798) or ((1423766_._3_._peg_._3540 or 1423766_._3_._peg_._589 or 1423766_._3_._peg_._798) and 1423766_._3_._peg_._3519) | -
manganese transport in via proton symport | Mn2+ [extracellular] + H+ [extracellular] => Mn2+ [cytosol] + H+ [cytosol] | several | 2.A.55.-.- | 1423766_._3_._peg_._1837 or 1423766_._3_._peg_._1838 or 1423766_._3_._peg_._2133 or 1423766_._3_._peg_._769 or 1423766_._3_._peg_._770 | -
cobalt transport in/out via permease (no H+) | Co2+ [cytosol] <=> Co2+ [extracellular] | several | - | 1423766_._3_._peg_._1835 or 1423766_._3_._peg_._1836 or 1423766_._3_._peg_._3576 or 1423766_._3_._peg_._4159 | -
arsenobetaine transport in via ABC system | H2O [cytosol] + ATP [cytosol] + ARSENOBETAINE [extracellular] => ADP [cytosol] + Phosphate [cytosol] + H+ [cytosol] + ARSENOBETAINE [cytosol] | several | - | (1423766_._3_._peg_._2607 or 1423766_._3_._peg_._2608 or 1423766_._3_._peg_._889 or 1423766_._3_._peg_._890) and (1423766_._3_._peg_._2607 or 1423766_._3_._peg_._2608 or 1423766_._3_._peg_._891 or 1423766_._3_._peg_._892) and 1423766_._3_._peg_._894 | -
L-methionine S-oxide transport via ABC system | H2O [cytosol] + ATP [cytosol] + L-Methionine S-oxide [extracellular] => ADP [cytosol] + Phosphate [cytosol] + H+ [cytosol] + L-Methionine S-oxide [cytosol] | several | - | (1423766_._3_._peg_._1666 or 1423766_._3_._peg_._2262 or 1423766_._3_._peg_._2263 or 1423766_._3_._peg_._3831) and (1423766_._3_._peg_._1667 or 1423766_._3_._peg_._2266 or 1423766_._3_._peg_._2267 or 1423766_._3_._peg_._3830) | -
Mercury (Hg+2) ABC transporter | H2O [cytosol] + ATP [cytosol] + Hg2+ [cytosol] => ADP [cytosol] + Phosphate [cytosol] + H+ [cytosol] + Hg2+ [extracellular] | several | - | 1423766_._3_._peg_._1148 or 1423766_._3_._peg_._1149 or 1423766_._3_._peg_._1279 or 1423766_._3_._peg_._1280 | -
oligopeptide-transporting ATPase | H2O [cytosol] + ATP [cytosol] + Ala-Leu [extracellular] => ADP [cytosol] + Phosphate [cytosol] + H+ [cytosol] + Ala-Leu [cytosol] | several | 3.6.3.23, 3.A.1.5.- | 1423766_._3_._peg_._1102 or 1423766_._3_._peg_._1100 or 1423766_._3_._peg_._1101 or (1423766_._3_._peg_._1093 or 1423766_._3_._peg_._1096 or 1423766_._3_._peg_._1246 or 1423766_._3_._peg_._1247 or 1423766_._3_._peg_._3730 or 1423766_._3_._peg_._3782 or 1423766_._3_._peg_._382 or 1423766_._3_._peg_._383 or 1423766_._3_._peg_._3955 or 1423766_._3_._peg_._3956) | -
oligopeptide-transporting ATPase | H2O [cytosol] + ATP [cytosol] + gly-asp-L [extracellular] => ADP [cytosol] + Phosphate [cytosol] + H+ [cytosol] + gly-asp-L [cytosol] | several | 3.6.3.23 | 1423766_._3_._peg_._1102 or 1423766_._3_._peg_._1100 or 1423766_._3_._peg_._1101 or (1423766_._3_._peg_._1093 or 1423766_._3_._peg_._1096 or 1423766_._3_._peg_._1246 or 1423766_._3_._peg_._1247 or 1423766_._3_._peg_._3730 or 1423766_._3_._peg_._3782 or 1423766_._3_._peg_._382 or 1423766_._3_._peg_._383 or 1423766_._3_._peg_._3955 or 1423766_._3_._peg_._3956) | -
cytochrome oxidase bd (menaquinol-8: 2 protons) | 0.5 O2 [cytosol] + 2 H+ [cytosol] + Menaquinol 8 [cytosol] => H2O [cytosol] + 2 H+ [extracellular] + Menaquinone 8 [cytosol] | several | - | (1423766_._3_._peg_._2597 or 1423766_._3_._peg_._2598) or 1423766_._3_._peg_._2599 | -
Hypoxanthine ion-coupled transport | H+ [extracellular] + HYXN [extracellular] <=> H+ [cytosol] + HYXN [cytosol] | several | - | 1423766_._3_._peg_._3376 or 1423766_._3_._peg_._3377 or 1423766_._3_._peg_._425 | -
Crotono-betaine ABC transport | H2O [cytosol] + ATP [cytosol] + crotonobetaine [extracellular] => ADP [cytosol] + Phosphate [cytosol] + H+ [cytosol] + crotonobetaine [cytosol] | several | - | (1423766_._3_._peg_._2607 or 1423766_._3_._peg_._2608 or 1423766_._3_._peg_._889 or 1423766_._3_._peg_._890) and (1423766_._3_._peg_._2607 or 1423766_._3_._peg_._2608 or 1423766_._3_._peg_._891 or 1423766_._3_._peg_._892) and 1423766_._3_._peg_._894 | -
Dipeptide transport via ABC system (gly-pro-L) | H2O [cytosol] + ATP [cytosol] + gly-pro-L [extracellular] => ADP [cytosol] + Phosphate [cytosol] + H+ [cytosol] + gly-pro-L [cytosol] | several | 3.A.1.5.- | 1423766_._3_._peg_._1102 or 1423766_._3_._peg_._1100 or 1423766_._3_._peg_._1101 or (1423766_._3_._peg_._1093 or 1423766_._3_._peg_._1096 or 1423766_._3_._peg_._1246 or 1423766_._3_._peg_._1247 or 1423766_._3_._peg_._3730 or 1423766_._3_._peg_._3782 or 1423766_._3_._peg_._382 or 1423766_._3_._peg_._383 or 1423766_._3_._peg_._3955 or 1423766_._3_._peg_._3956) | -
Gly-Leu ABC transporters | H2O [cytosol] + ATP [cytosol] + Gly-Leu [extracellular] => ADP [cytosol] + Phosphate [cytosol] + H+ [cytosol] + Gly-Leu [cytosol] | several | 3.A.1.5.- | 1423766_._3_._peg_._1102 or 1423766_._3_._peg_._1100 or 1423766_._3_._peg_._1101 or (1423766_._3_._peg_._1093 or 1423766_._3_._peg_._1096 or 1423766_._3_._peg_._1246 or 1423766_._3_._peg_._1247 or 1423766_._3_._peg_._3730 or 1423766_._3_._peg_._3782 or 1423766_._3_._peg_._382 or 1423766_._3_._peg_._383 or 1423766_._3_._peg_._3955 or 1423766_._3_._peg_._3956) | -
Biotin ABC transporter | H2O [cytosol] + ATP [cytosol] + BIOT [extracellular] => ADP [cytosol] + Phosphate [cytosol] + H+ [cytosol] + BIOT [cytosol] | several | - | 1423766_._3_._peg_._858 | -
O2 transport via diffusion | O2 [extracellular] <=> O2 [cytosol] | several | - | - | -
Dipeptide transport via ABC system (gly-glu) | H2O [cytosol] + ATP [cytosol] + gly-glu-L [extracellular] => ADP [cytosol] + Phosphate [cytosol] + H+ [cytosol] + gly-glu-L [cytosol] | several | - | 1423766_._3_._peg_._1102 or 1423766_._3_._peg_._1100 or 1423766_._3_._peg_._1101 or (1423766_._3_._peg_._1093 or 1423766_._3_._peg_._1096 or 1423766_._3_._peg_._1246 or 1423766_._3_._peg_._1247 or 1423766_._3_._peg_._3730 or 1423766_._3_._peg_._3782 or 1423766_._3_._peg_._382 or 1423766_._3_._peg_._383 or 1423766_._3_._peg_._3955 or 1423766_._3_._peg_._3956) | -
oligopeptide-transporting ATPase | H2O [cytosol] + ATP [cytosol] + Ala-Gln [extracellular] => ADP [cytosol] + Phosphate [cytosol] + H+ [cytosol] + Ala-Gln [cytosol] | several | 3.6.3.23, 3.A.1.5.- | 1423766_._3_._peg_._1102 or 1423766_._3_._peg_._1100 or 1423766_._3_._peg_._1101 or (1423766_._3_._peg_._1093 or 1423766_._3_._peg_._1096 or 1423766_._3_._peg_._1246 or 1423766_._3_._peg_._1247 or 1423766_._3_._peg_._3730 or 1423766_._3_._peg_._3782 or 1423766_._3_._peg_._382 or 1423766_._3_._peg_._383 or 1423766_._3_._peg_._3955 or 1423766_._3_._peg_._3956) | -
Uracil permease | H+ [extracellular] + Uracil [extracellular] <=> H+ [cytosol] + Uracil [cytosol] | several | 2.A.40.-.- | (1423766_._3_._peg_._3643 or 1423766_._3_._peg_._3644 or 1423766_._3_._peg_._3646) or 1423766_._3_._peg_._3494 | -
ATP phosphohydrolase (polar-amino-acid-importing) | H2O [cytosol] + ATP [cytosol] + L-Glutamine [extracellular] => ADP [cytosol] + Phosphate [cytosol] + L-Glutamine [cytosol] + H+ [cytosol] | several | 3.6.3.21, 7.4.2.1 | 1423766_._3_._peg_._1072 | -
Dipeptide transport via ABC system (met-ala) | H2O [cytosol] + ATP [cytosol] + met-L-ala-L [extracellular] => ADP [cytosol] + Phosphate [cytosol] + H+ [cytosol] + met-L-ala-L [cytosol] | several | 3.A.1.5.- | 1423766_._3_._peg_._1102 or 1423766_._3_._peg_._1100 or 1423766_._3_._peg_._1101 or (1423766_._3_._peg_._1093 or 1423766_._3_._peg_._1096 or 1423766_._3_._peg_._1246 or 1423766_._3_._peg_._1247 or 1423766_._3_._peg_._3730 or 1423766_._3_._peg_._3782 or 1423766_._3_._peg_._382 or 1423766_._3_._peg_._383 or 1423766_._3_._peg_._3955 or 1423766_._3_._peg_._3956) | -
Dipeptide transport via ABC system (gly-asn) | H2O [cytosol] + ATP [cytosol] + gly-asn-L [extracellular] => ADP [cytosol] + Phosphate [cytosol] + H+ [cytosol] + gly-asn-L [cytosol] | several | 3.A.1.5.- | 1423766_._3_._peg_._1102 or 1423766_._3_._peg_._1100 or 1423766_._3_._peg_._1101 or (1423766_._3_._peg_._1093 or 1423766_._3_._peg_._1096 or 1423766_._3_._peg_._1246 or 1423766_._3_._peg_._1247 or 1423766_._3_._peg_._3730 or 1423766_._3_._peg_._3782 or 1423766_._3_._peg_._382 or 1423766_._3_._peg_._383 or 1423766_._3_._peg_._3955 or 1423766_._3_._peg_._3956) | -
Potassium uptake | K+ [extracellular] <=> K+ [cytosol] | several | 1.A.1.-.- | 1423766_._3_._peg_._1565 | -
Lactose transport via proton symport | H+ [extracellular] + LACT [extracellular] <=> H+ [cytosol] + LACT [cytosol] | several | - | 1423766_._3_._peg_._1022 or 1423766_._3_._peg_._1023 | -
oligopeptide-transporting ATPase | H2O [cytosol] + ATP [cytosol] + Ala-His [extracellular] => ADP [cytosol] + Phosphate [cytosol] + H+ [cytosol] + Ala-His [cytosol] | several | 3.6.3.23, 3.A.1.5.- | 1423766_._3_._peg_._1102 or 1423766_._3_._peg_._1100 or 1423766_._3_._peg_._1101 or (1423766_._3_._peg_._1093 or 1423766_._3_._peg_._1096 or 1423766_._3_._peg_._1246 or 1423766_._3_._peg_._1247 or 1423766_._3_._peg_._3730 or 1423766_._3_._peg_._3782 or 1423766_._3_._peg_._382 or 1423766_._3_._peg_._383 or 1423766_._3_._peg_._3955 or 1423766_._3_._peg_._3956) | -
thiamine transport via ABC system | H2O [cytosol] + ATP [cytosol] + Thiamin [extracellular] => ADP [cytosol] + Phosphate [cytosol] + H+ [cytosol] + Thiamin [cytosol] | several | 7.6.2.p | 1423766_._3_._peg_._1718 | -
CO2 transporter via diffusion | CO2 [extracellular] <=> CO2 [cytosol] | several | - | - | -
L-valine transport in via proton symport | H+ [extracellular] + L-Valine [extracellular] => H+ [cytosol] + L-Valine [cytosol] | several | - | - | -
L-tryptophan transport in via proton symport | L-Tryptophan [extracellular] + H+ [extracellular] => L-Tryptophan [cytosol] + H+ [cytosol] | several | 2.A.3.1.- | - | -
Pantothenate sodium symporter | PAN [extracellular] + Na+ [extracellular] => PAN [cytosol] + Na+ [cytosol] | several | - | - | -
spermidine transport via ABC system | H2O [cytosol] + ATP [cytosol] + Spermidine [extracellular] => ADP [cytosol] + Phosphate [cytosol] + H+ [cytosol] + Spermidine [cytosol] | several | 3.6.3.31 | - | -
Menaquinone transport | Menaquinone 7 [extracellular] => Menaquinone 7 [cytosol] | several | - | - | -
calcium transport in/out via proton antiporter | Ca2+ [extracellular] + H+ [cytosol] => Ca2+ [cytosol] + H+ [extracellular] | several | 2.A.19.-.- | - | -
chlorideion transport out via diffusion | Cl- [extracellular] => Cl- [cytosol] | several | - | - | -
folate transport via proton simport | H+ [extracellular] + Folate [extracellular] => H+ [cytosol] + Folate [cytosol] | several | - | - | -
NADH dehydrogenase (demethylmenaquinone-8 & 2.8 protons) | NAD [cytosol] + 2.8 H+ [extracellular] + 2-Demethylmenaquinol 8 [cytosol] => NADH [cytosol] + 3.8 H+ [cytosol] + 2-Demethylmenaquinone 8 [cytosol] | several | 1.6.5.3 | - | -
Dinucleoside transport (dGTP) | dGTP [extracellular] => dGTP [cytosol] | several | - | - | -
Heme transport via ABC system | H2O [cytosol] + ATP [cytosol] + Heme [extracellular] => ADP [cytosol] + Phosphate [cytosol] + Heme [cytosol] + H+ [cytosol] | several | - | - | -
Octadecanoate transport via proton symport | H+ [extracellular] + ocdca [extracellular] => H+ [cytosol] + ocdca [cytosol] | several | - | - | -
NMN permease | Nicotinamide ribonucleotide [extracellular] => Nicotinamide ribonucleotide [cytosol] | several | - | - | -
sulfate transport in via proton symport | Sulfate [extracellular] + H+ [extracellular] => Sulfate [cytosol] + H+ [cytosol] | several | 2.A.53.-.- | - | -
Branched chain amino acid:H+ symporter (Isoleucine) | H+ [extracellular] + L-Isoleucine [extracellular] => H+ [cytosol] + L-Isoleucine [cytosol] | several | - | - | -
Copper transport via ABC system | H2O [cytosol] + ATP [cytosol] + Cu2+ [extracellular] => ADP [cytosol] + Phosphate [cytosol] + Cu2+ [cytosol] + H+ [cytosol] | several | - | 1423766_._3_._peg_._1148 or 1423766_._3_._peg_._1149 or 1423766_._3_._peg_._1279 or 1423766_._3_._peg_._1280 | -
Copper-transporting ATPase | H2O [cytosol] + ATP [cytosol] + Cu2+ [cytosol] => ADP [cytosol] + Phosphate [cytosol] + Cu2+ [extracellular] + H+ [cytosol] | several | 3.6.3.-, 3.6.3.4, 3.A.3.-.- | 1423766_._3_._peg_._1148 or 1423766_._3_._peg_._1149 or 1423766_._3_._peg_._1279 or 1423766_._3_._peg_._1280 | -
Mg2+-importing ATPase | H2O [cytosol] + ATP [cytosol] + Mg [extracellular] => ADP [cytosol] + Phosphate [cytosol] + H+ [cytosol] + Mg [cytosol] | several | 3.6.3.2, 7.2.2.m | - | -
magnesium transport in/out via permease (no H+) | Mg [cytosol] <=> Mg [extracellular] | several | 1.A.35.-.- | 1423766_._3_._peg_._1835 or 1423766_._3_._peg_._1836 or 1423766_._3_._peg_._3576 or 1423766_._3_._peg_._4159 | -

Subsystem: Transport